# Protein modification > glycosylation > N-linked glycosylation > dolichol-phosphate-linked oligosaccharide precursor assembly > alpha-1,2 glucosyltransferase (ALG10)

Organism: Triticum dicoccoides
Source: MapMan bin assignment (PLAZA 5.0)

Genes assigned to this bin (2):
- LOC119364824 (dol-P-Glc:Glc(2)Man(9)GlcNAc(2)-PP-Dol alpha-1,2-glucosyltransferase-like)
- LOC119355652 (dol-P-Glc:Glc(2)Man(9)GlcNAc(2)-PP-Dol alpha-1,2-glucosyltransferase-like)

Identifier: 18.1.1.4.11
Parent bin: Protein modification > glycosylation > N-linked glycosylation > dolichol-phosphate-linked oligosaccharide precursor assembly
